Pathway: gefitinib pharmacokinetics pathway
Species: Heterocephalus glaber
Database: Rat Genome Database Pathway Ontology annotations
Description: The pathway of processing - absorption, distribution, metabolism or elimination - of gefitinib. Gefitinib is the first selective inhibitor of EGFR whose mutations within the tyrosine kinase domain have been associated with hyperactive epidermal growth factor signaling in non-small cell lung cancers. Genetic variations can result in changes in the availability of the drug.
Identifier: PW:0000870
Parent terms: is a gefitinib drug pathway
Evidence codes: ISO sequence orthology

Genes annotated directly (1):
- LOC101707509: ISO PMID:19733976
